A KEGG organism pathway
Organism: Luteolibacter ambystomatis (Prokaryotes > Bacteria > Verrucomicrobiota > Luteolibacter)
The steps and any description are KEGG's general ones. This genome's genes are matched to them by orthology.

Reaction sequence 1
1. L-Glutamate => N-Acetyl-L-glutamate. Acetyl-CoA + L-Glutamate <=> CoA + N-Acetyl-L-glutamate (R00259, EC 2.3.1.1). Catalysed by glutamate N-acetyltransferase / amino-acid N-acetyltransferase: argJ (KBB96_14140); amino-acid N-acetyltransferase: KBB96_01415.
2. N-Acetyl-L-glutamate => N-Acetyl-L-glutamate 5-phosphate. ATP + N-Acetyl-L-glutamate <=> ADP + N-Acetyl-L-glutamate 5-phosphate (R02649, EC 2.7.2.8). Catalysed by acetylglutamate kinase: argB (KBB96_19085).
3. N-Acetyl-L-glutamate 5-phosphate => N-Acetyl-L-glutamate 5-semialdehyde. N-Acetyl-L-glutamate 5-semialdehyde + Orthophosphate + NADP+ <=> N-Acetyl-L-glutamate 5-phosphate + NADPH + H+ (R03443, EC 1.2.1.38). Catalysed by N-acetyl-gamma-glutamyl-phosphate reductase: KBB96_14145.
4. N-Acetyl-L-glutamate 5-semialdehyde => N-Acetylornithine. N-Acetylornithine + 2-Oxoglutarate <=> N-Acetyl-L-glutamate 5-semialdehyde + L-Glutamate (R02283, EC 2.6.1.11). Catalysed by acetylornithine/N-succinyldiaminopimelate aminotransferase: KBB96_17275.
5. N-Acetylornithine <=> L-Ornithine. N-Acetylornithine + L-Glutamate <=> L-Ornithine + N-Acetyl-L-glutamate (R02282, EC 2.3.1.35). Catalysed by glutamate N-acetyltransferase / amino-acid N-acetyltransferase: argJ.

Reaction sequence 2
1. Carbamoyl phosphate + L-Ornithine => L-Citrulline. Carbamoyl phosphate + L-Ornithine <=> Orthophosphate + L-Citrulline (R01398, EC 2.1.3.3). Catalysed by ornithine carbamoyltransferase: argF (KBB96_17270).
2. L-Citrulline + L-Aspartate => N-(L-Arginino)succinate. ATP + L-Citrulline + L-Aspartate <=> AMP + Diphosphate + N-(L-Arginino)succinate (R01954, EC 6.3.4.5). Catalysed by argininosuccinate synthase: KBB96_20770.
3. N-(L-Arginino)succinate => L-Arginine + Fumarate. N-(L-Arginino)succinate <=> Fumarate + L-Arginine (R01086, EC 4.3.2.1). Catalysed by argininosuccinate lyase: argH (KBB96_18450).

Reaction sequence 3 (genes listed for only part of it)
1. Ammonia => L-Glutamine. ATP + L-Glutamate + Ammonia <=> ADP + Orthophosphate + L-Glutamine (R00253, EC 6.3.1.2). Catalysed by glutamine synthetase: KBB96_12980.
2. L-Glutamine => Carbamoyl phosphate. 2 ATP + L-Glutamine + HCO3- + H2O <=> 2 ADP + Orthophosphate + L-Glutamate + Carbamoyl phosphate (R00575, EC 6.3.5.5). Catalysed by carbamoyl-phosphate synthase large subunit: carB (KBB96_17470); carbamoyl-phosphate synthase small subunit: carA (KBB96_06780).
3. Carbamoyl phosphate => L-Citrulline. Reaction R01398 (argF), as in step 1 of reaction sequence 2.
4. L-Citrulline => N-(L-Arginino)succinate. Reaction R01954 (KBB96_20770), as in step 2 of reaction sequence 2.
5. N-(L-Arginino)succinate => L-Arginine. Reaction R01086 (argH), as in step 3 of reaction sequence 2.
6. L-Arginine => CO2 + Ammonia. Reaction R13308. No gene is listed for this step.

Further reactions
L-Glutamate <=> Ammonia. L-Glutamate + NAD+ + H2O <=> 2-Oxoglutarate + Ammonia + NADH + H+ (R00243, EC 1.4.1.3). Catalysed by glutamate dehydrogenase (NAD(P)+): KBB96_16505.
L-Glutamate <=> Ammonia. L-Glutamate + NADP+ + H2O <=> 2-Oxoglutarate + Ammonia + NADPH + H+ (R00248, EC 1.4.1.3). Catalysed by glutamate dehydrogenase (NAD(P)+): KBB96_16505.
L-Arginine <=> L-Citrulline. 2 L-Arginine + 3 Reduced flavodoxin + 4 Oxygen <=> 2 L-Citrulline + 2 Nitric oxide + 3 Oxidized flavodoxin + 4 H2O (R11711, EC 1.14.14.47). Catalysed by nitric-oxide synthase, bacterial: KBB96_12895.
L-Glutamine => Ammonia. L-Glutamine + H2O <=> L-Glutamate + Ammonia (R00256, EC 6.3.5.5). Catalysed by carbamoyl-phosphate synthase large subunit: carB; carbamoyl-phosphate synthase small subunit: carA.
2-Oxoglutarate => L-Glutamate. L-Aspartate + 2-Oxoglutarate <=> Oxaloacetate + L-Glutamate (R00355, EC 2.6.1.1). Catalysed by aspartate aminotransferase: KBB96_13115.

This pathway is Arginine biosynthesis - Luteolibacter ambystomatis.
KEGG pathway lamb00220
Class: Metabolism > Amino acid metabolism

Modules complete in this genome
Ornithine biosynthesis, glutamate => ornithine (M00028)
Arginine biosynthesis, ornithine => arginine (M00844)
